One subsystem of Path2Models BMID000000141329, a genome-scale metabolic model of Nectria haematococca (strain 77-13-4 / ATCC MYA-4622 / FGSC 9596 / MPVI): 6 reactions and 3 genes.
The model assigns no subsystems; reactions are grouped by the KEGG pathway of their KEGG reaction, so a group may be only a fragment of its pathway. Arrows are two-way because the pipeline did not curate directions.

1. R07771, EC 2.7.7.63
   AMP + a [lipoyl-carrier protein] N6-lipoyl-L-lysine ⇌ lipoyl-AMP(1-) + apoprotein  (intracellular)
   Genes: NECHADRAFT_30038

2. ATP:lipoate adenylyltransferase, EC 2.7.7.63
   H(+) + lipoate + ATP ⇌ diphosphate(3-) + lipoyl-AMP(1-)  (intracellular)
   Genes: NECHADRAFT_30038

3. lipoyl-[acp]:protein N6-lipoyltransferase, EC 2.3.1.181
   holo-[acyl-carrier protein] + a [lipoyl-carrier protein] N6-lipoyl-L-lysine ⇌ Lipoyl-[acp] + apoprotein  (intracellular)
   Genes: NECHADRAFT_35982

4. octanoyl-[acp]:sulfur sulfurtransferase, EC 2.8.1.8
   2 5'-deoxyadenosine + 2 L-methionine zwitterion + Lipoyl-[acp] ⇌ 2 S-adenosyl-L-methionine + 2 a sulfur acceptor + octanoyl-[acyl-carrier protein]  (intracellular)
   Genes: NECHADRAFT_66689

5. protein N6-(octanoyl)lysine:sulfur sulfurtransferase, EC 2.8.1.8
   2 5'-deoxyadenosine + 2 L-methionine zwitterion + a [lipoyl-carrier protein] N6-lipoyl-L-lysine ⇌ 2 S-adenosyl-L-methionine + Protein N6-(octanoyl)lysine + 2 a sulfur acceptor  (intracellular)
   Genes: NECHADRAFT_66689

6. octanoyl-[acp]:protein N6-octanoyltransferase, EC 2.3.1.181
   apoprotein + octanoyl-[acyl-carrier protein] ⇌ Protein N6-(octanoyl)lysine + holo-[acyl-carrier protein]  (intracellular)
   Genes: NECHADRAFT_35982

Subsystem: Lipoic acid metabolism